N-acetylneuraminate degradation in Bifidobacterium stellenboschense

Class: Amino-sugar metabolism. Proteins placed by automatic annotation (unreviewed entries).

Sub-pathway: D-fructose 6-phosphate from N-acetylneuraminate
Step 5 of 5: glucosamine-6-phosphate deaminase (EC 3.5.99.6). Genes: nagB (BSTEL_0834, A0A087DRC4)
  alpha-D-glucosamine 6-phosphate + H2O = beta-D-fructose 6-phosphate + NH4(+) [RHEA:12172]
